Organism: Actinidia chinensis
Source: MapMan bin assignment (PLAZA 5.0)

Genes assigned to this bin (3):
- Actinidia03921
- Actinidia35760
- Actinidia37819

MapMan bin: RNA processing > organelle machinery > ribonuclease activities > polynucleotide phosphorylase (PNP)
Identifier: 16.11.1.1
Parent bin: RNA processing > organelle machinery > ribonuclease activities
